UMP biosynthesis via salvage pathway in Anopheles coluzzii

Class: Pyrimidine metabolism. Proteins placed by automatic annotation (unreviewed entries).

Sub-pathway: UMP from uridine
Step 1 of 1: uridine/cytidine kinase (EC 2.7.1.48). Genes: ACON003874 (A0A6E8VHH9), ACON005209 (A0A6E8VLF6)
  cytidine + ATP = CMP + ADP + H(+) [RHEA:24674]
  uridine + ATP = UMP + ADP + H(+) [RHEA:16825]

Sub-pathway: uracil from uridine (phosphorylase route)
Step 1 of 1: uridine phosphorylase (EC 2.4.2.3); pyrimidine-nucleoside phosphorylase (EC 2.4.2.2). Genes: ACON000188 (A0A6E8V879)
  uridine + phosphate = alpha-D-ribose 1-phosphate + uracil [RHEA:24388]
